L-serine biosynthesis in Mycetomoellerius zeteki

Class: Amino-acid biosynthesis. Proteins placed by automatic annotation (unreviewed entries).

Sub-pathway: L-serine from 3-phospho-D-glycerate
Step 1 of 3: phosphoglycerate dehydrogenase (EC 1.1.1.95). Genes: ALC60_04412 (A0A151X8X3)
  (2R)-3-phosphoglycerate + NAD(+) = 3-phosphooxypyruvate + NADH + H(+) [RHEA:12641]
Step 2 of 3: phosphoserine transaminase (EC 2.6.1.52). Genes: ALC60_02818 (A0A151XDF9)
  O-phospho-L-serine + 2-oxoglutarate = 3-phosphooxypyruvate + L-glutamate [RHEA:14329]
  4-(phosphooxy)-L-threonine + 2-oxoglutarate = (R)-3-hydroxy-2-oxo-4-phosphooxybutanoate + L-glutamate [RHEA:16573]

Not placed at a step:
Other members. Genes: ALC60_05031 (A0A151X6Y1)
